Heparan sulfate biosynthesis in Anthoscopus minutus

Class: Glycan metabolism. Proteins placed by automatic annotation (unreviewed entries).

Member: [heparan sulfate]-glucosamine N-sulfotransferase (EC 2.8.2.8). Genes: Ndst1 (ANTMIN_R01582, A0A7L2DS40)
  alpha-D-glucosaminyl-[heparan sulfate](n) + 3'-phosphoadenylyl sulfate = N-sulfo-alpha-D-glucosaminyl-[heparan sulfate](n) + adenosine 3',5'-bisphosphate + 2 H(+) [RHEA:21980]
Member: protein xylosyltransferase (EC 2.4.2.26). Genes: Xylt2 (ANTMIN_R08559, A0A7L2DWA9), Xylt1 (ANTMIN_R03845, A0A7L2E6E9)
  L-seryl-[protein] + UDP-alpha-D-xylose = 3-O-(beta-D-xylosyl)-L-seryl-[protein] + UDP + H(+) [RHEA:50192]
Other members. Genes: Ndst4 (ANTMIN_R04856, A0A7L2E3A1), Ndst2 (ANTMIN_R08993, A0A7L2ENI8), Ndst3 (ANTMIN_R11891, A0A7L2ENV4)
